Organism: Fluviicola taffensis DSM 16823. Proteins placed by automatic annotation (unreviewed entries).

Sub-pathway: CoA from (R)-pantothenate
Step 1 of 5: pantothenate kinase (EC 2.7.1.33). Genes: coaX (Fluta_1062, F2I9R4)
  (R)-pantothenate + ATP = (R)-4'-phosphopantothenate + ADP + H(+) [RHEA:16373]
Step 3 of 5: phosphopantothenoylcysteine decarboxylase (EC 4.1.1.36); phosphopantothenate--cysteine ligase (CTP) (EC 6.3.2.5). Genes: coaBC (Fluta_0032, F2IAA7)
  N-[(R)-4-phosphopantothenoyl]-L-cysteine + H(+) = (R)-4'-phosphopantetheine + CO2 [RHEA:16793]
  (R)-4'-phosphopantothenate + L-cysteine + CTP = N-[(R)-4-phosphopantothenoyl]-L-cysteine + CMP + diphosphate + H(+) [RHEA:19397]
Step 4 of 5: pantetheine-phosphate adenylyltransferase (EC 2.7.7.3). Genes: coaD (Fluta_2940, F2IJ49)
  (R)-4'-phosphopantetheine + ATP + H(+) = 3'-dephospho-CoA + diphosphate [RHEA:19801]
Step 5 of 5: dephospho-CoA kinase (EC 2.7.1.24). Genes: coaE (Fluta_2265, F2IBE3)
  3'-dephospho-CoA + ATP = ADP + CoA + H(+) [RHEA:18245]

Pathway: coenzyme A biosynthesis (cofactor biosynthesis) in Fluviicola taffensis DSM 16823.
